# Butanoate metabolism - Clostridium tagluense
KEGG pathway ctag00650
Organism: Clostridium tagluense (Prokaryotes > Bacteria > Clostridia > Clostridium)
Genes are placed on KEGG's reference pathway by orthology. The organism may not use every step.
Class: Metabolism > Carbohydrate metabolism

Reactions
* Acetyl-CoA <=> Acetoacetyl-CoA. 2 Acetyl-CoA <=> CoA + Acetoacetyl-CoA (R00238, EC 2.3.1.9). Catalysed by acetyl-CoA C-acetyltransferase: LL095_02595.
* L-Glutamate => 4-Aminobutanoate. L-Glutamate <=> 4-Aminobutanoate + CO2 (R00261, EC 4.1.1.15). Catalysed by glutamate decarboxylase: LL095_09770.
* Acetoacetyl-CoA <=> Acetoacetate. Acetoacetyl-CoA + Acetate <=> Acetoacetate + Acetyl-CoA (R01359, EC 2.8.3.8). Catalysed by acetate CoA/acetoacetate CoA-transferase alpha subunit: atoD (LL095_01350); acetate CoA/acetoacetate CoA-transferase beta subunit: LL095_01355.
* Pyruvate => Acetyl-CoA. Acetyl-CoA + Formate <=> CoA + Pyruvate (R00212, EC 2.3.1.54). Catalysed by formate C-acetyltransferase: pflB (LL095_18790).
* (R)-Acetoin <=> (R,R)-Butane-2,3-diol. (R,R)-Butane-2,3-diol + NAD+ <=> (R)-Acetoin + NADH + H+ (R02946, EC 1.1.1.4). Catalysed by (R,R)-butanediol dehydrogenase / meso-butanediol dehydrogenase / diacetyl reductase: LL095_03600.
* Diacetyl => (R)-Acetoin. (R)-Acetoin + NAD+ <=> Diacetyl + NADH + H+ (R02855, EC 1.1.1.303). Catalysed by (R,R)-butanediol dehydrogenase / meso-butanediol dehydrogenase / diacetyl reductase: LL095_03600.
* Pyruvate => Acetyl-CoA. 2 Reduced ferredoxin + Acetyl-CoA + CO2 + 2 H+ <=> 2 Oxidized ferredoxin + Pyruvate + CoA (R01196, EC 1.2.7.1, 1.2.7.11). Catalysed by 2-oxoglutarate/2-oxoacid ferredoxin oxidoreductase subunit alpha: LL095_09920, LL095_20580; 2-oxoglutarate/2-oxoacid ferredoxin oxidoreductase subunit beta: LL095_09925, LL095_20575; pyruvate-ferredoxin/flavodoxin oxidoreductase: nifJ (LL095_15315).
* Butanal => Butanoyl-CoA. Butanal + CoA + NAD+ <=> Butanoyl-CoA + NADH + H+ (R01172, EC 1.2.1.10). Catalysed by acetaldehyde dehydrogenase (acetylating): LL095_06540, LL095_06700; acetaldehyde dehydrogenase / alcohol dehydrogenase: adhE (LL095_10525).
* Butanoyl-CoA <=> Butanoylphosphate. Butanoyl-CoA + Orthophosphate <=> CoA + Butanoylphosphate (R01174, EC 2.3.1.19). Catalysed by phosphate butyryltransferase: ptb (LL095_20600), LL095_12405.
* Butanoyl-CoA => Crotonoyl-CoA. Butanoyl-CoA + FAD <=> FADH2 + Crotonoyl-CoA (R01175, EC 1.3.8.1). Catalysed by butyryl-CoA dehydrogenase: LL095_01430.
* Butanoyl-CoA <=> Butanoic acid. Butanoyl-CoA + Acetate <=> Butanoic acid + Acetyl-CoA (R01179, EC 2.8.3.8). Catalysed by acetate CoA/acetoacetate CoA-transferase alpha subunit: atoD; acetate CoA/acetoacetate CoA-transferase beta subunit: LL095_01355.
* Butanoic acid <=> Butanoylphosphate. ATP + Butanoic acid <=> ADP + Butanoylphosphate (R01688, EC 2.7.2.7). Catalysed by butyrate kinase: buk (LL095_20595), buk (LL095_20605).
* Crotonoyl-CoA <=> (S)-3-Hydroxybutanoyl-CoA. (S)-3-Hydroxybutanoyl-CoA <=> Crotonoyl-CoA + H2O (R03026, EC 4.2.1.150). Catalysed by short-chain-enoyl-CoA hydratase: LL095_01425.
* (S)-3-Hydroxybutanoyl-CoA <=> Acetoacetyl-CoA. (S)-3-Hydroxybutanoyl-CoA + NADP+ <=> Acetoacetyl-CoA + NADPH + H+ (R01976, EC 1.1.1.157). Catalysed by 3-hydroxybutyryl-CoA dehydrogenase: LL095_01445, LL095_01850.
* 4-Hydroxybutanoic acid <=> Succinate semialdehyde. 4-Hydroxybutanoic acid + NAD+ <=> Succinate semialdehyde + NADH + H+ (R01644, EC 1.1.1.61). Catalysed by 4-hydroxybutyrate dehydrogenase: LL095_06185, LL095_09940.
* Vinylacetyl-CoA <=> Crotonoyl-CoA (R03031, EC 5.3.3.3). Catalysed by 4-hydroxybutyryl-CoA dehydratase / vinylacetyl-CoA-Delta-isomerase: LL095_09905.
* Glutaconyl-1-CoA => Crotonoyl-CoA. Glutaconyl-1-CoA <=> Crotonoyl-CoA + CO2 (R03028, EC 1.3.8.6, 7.2.4.5). Catalysed by carboxybiotin decarboxylase: LL095_21230; glutaconyl-CoA/methylmalonyl-CoA decarboxylase subunit gamma: LL095_21235.
* Butanal <=> 1-Butanol. Butanal + NADH + H+ <=> 1-Butanol + NAD+ (R03544, EC 1.1.1.-). Catalysed by butanol dehydrogenase: LL095_05735.
* Butanal <=> 1-Butanol. Butanal + NADPH + H+ <=> 1-Butanol + NADP+ (R03545, EC 1.1.1.-). Catalysed by butanol dehydrogenase: LL095_05735.
* 4-Hydroxybutanoic acid <=> 4-Hydroxybutyryl-CoA. 4-Hydroxybutanoic acid + Acetyl-CoA <=> 4-Hydroxybutyryl-CoA + Acetate (R05336, EC 2.8.3.-). Catalysed by 4-hydroxybutyrate CoA-transferase: LL095_09910.
* 4-Hydroxybutyryl-CoA <=> Crotonoyl-CoA. 4-Hydroxybutyryl-CoA <=> Crotonoyl-CoA + H2O (R10782, EC 4.2.1.120). Catalysed by 4-hydroxybutyryl-CoA dehydratase / vinylacetyl-CoA-Delta-isomerase: LL095_09905.
* Succinyl-CoA => Succinate semialdehyde. Succinyl-CoA + NADPH + H+ <=> Succinate semialdehyde + NADP+ + CoA (R09280, EC 1.2.1.76). Catalysed by succinate-semialdehyde dehydrogenase: LL095_09935.
* meso-2,3-Butanediol <=> (S)-Acetoin. meso-2,3-Butanediol + NAD+ <=> (S)-Acetoin + NADH + H+ (R10504, EC 1.1.1.-). Catalysed by (R,R)-butanediol dehydrogenase / meso-butanediol dehydrogenase / diacetyl reductase: LL095_03600.
